Organism: Brassica oleracea
Source: MapMan bin assignment (PLAZA 5.0)

Genes assigned to this bin (5):
BolC1t01422H, BolC3t14645H, BolC3t20108H, BolC4t22988H, BolC4t27870H

MapMan bin: Lipid metabolism > sphingolipid biosynthesis > sphingolipid fatty acid 2-hydroxylase (FAH)
Identifier: 5.4.11
Parent bin: Lipid metabolism > sphingolipid biosynthesis
